Organism: Martinezella multihospitum. Proteins placed by automatic annotation (unreviewed entries).

Sub-pathway: D-fructose 6-phosphate from N-acetylneuraminate
Step 3 of 5: N-acylglucosamine-6-phosphate 2-epimerase (EC 5.1.3.9); N-acylmannosamine kinase (EC 2.7.1.60). Genes: nanE (GA0061103_2271, A0A1C3UIJ1)
  an N-acyl-D-glucosamine 6-phosphate = an N-acyl-D-mannosamine 6-phosphate [RHEA:23932]
  an N-acyl-D-mannosamine + ATP = an N-acyl-D-mannosamine 6-phosphate + ADP + H(+) [RHEA:23832]

Pathway: N-acetylneuraminate degradation (amino-sugar metabolism) in Martinezella multihospitum.
